Organism: Geotalea uraniireducens Rf4. Proteins placed by automatic annotation (unreviewed entries).

Member: dTDP-4-dehydrorhamnose reductase (EC 1.1.1.133). Genes: Gura_3272 (A5G6L3)
  dTDP-beta-L-rhamnose + NADP(+) = dTDP-4-dehydro-beta-L-rhamnose + NADPH + H(+) [RHEA:21796]

Pathway: dTDP-L-rhamnose biosynthesis (carbohydrate biosynthesis) in Geotalea uraniireducens Rf4.
